Pyridoxal 5'-phosphate biosynthesis in Streptomyces kaniharaensis

Class: Cofactor biosynthesis. Proteins placed by automatic annotation (unreviewed entries).

Member: pyridoxal 5'-phosphate synthase (glutamine hydrolyzing) (EC 4.3.3.6). Genes: pdxS (F7Q99_03730, A0A6N7KIU0)
  aldehydo-D-ribose 5-phosphate + D-glyceraldehyde 3-phosphate + L-glutamine = pyridoxal 5'-phosphate + L-glutamate + phosphate + 3 H2O + H(+) [RHEA:31507]
Member: pyridoxal 5'-phosphate synthase (glutamine hydrolyzing) (EC 4.3.3.6); glutaminase (EC 3.5.1.2). Genes: pdxT (F7Q99_03725, A0A6N7KJ82)
  aldehydo-D-ribose 5-phosphate + D-glyceraldehyde 3-phosphate + L-glutamine = pyridoxal 5'-phosphate + L-glutamate + phosphate + 3 H2O + H(+) [RHEA:31507]
  L-glutamine + H2O = L-glutamate + NH4(+) [RHEA:15889]
